Organism: Methylocella tundrae. Proteins placed by automatic annotation (unreviewed entries).

Sub-pathway: cob(II)yrinate a,c-diamide from precorrin-2 (aerobic route)
Step 9 of 10: hydrogenobyrinic acid a,c-diamide synthase (glutamine-hydrolyzing) (EC 6.3.5.9). Genes: cobB (MPC4_50114, A0A8B6MCN6)
  hydrogenobyrinate + 2 L-glutamine + 2 ATP + 2 H2O = hydrogenobyrinate a,c-diamide + 2 L-glutamate + 2 ADP + 2 phosphate + 2 H(+) [RHEA:12544]

Sub-pathway: adenosylcobalamin from cob(II)yrinate a,c-diamide
Step 2 of 7: corrinoid adenosyltransferase (EC 2.5.1.17). Genes: MPC4_190060 (A0A8B6M404), cobO (MPC4_50102, A0A8B6MA50)
  2 cob(II)alamin + reduced [electron-transfer flavoprotein] + 2 ATP = 2 adenosylcob(III)alamin + 2 triphosphate + oxidized [electron-transfer flavoprotein] + 3 H(+) [RHEA:28671]
  2 cob(II)yrinate a,c diamide + reduced [electron-transfer flavoprotein] + 2 ATP = 2 adenosylcob(III)yrinate a,c-diamide + 2 triphosphate + oxidized [electron-transfer flavoprotein] + 3 H(+) [RHEA:11528]
Step 5 of 7: adenosylcobinamide-phosphate guanylyltransferase (EC 2.7.7.62); adenosylcobinamide kinase (EC 2.7.1.156). Genes: cobP (MPC4_10385, A0A8B6M148)
  adenosylcob(III)inamide phosphate + GTP + H(+) = adenosylcob(III)inamide-GDP + diphosphate [RHEA:22712]
  adenosylcob(III)inamide + GTP = adenosylcob(III)inamide phosphate + GDP + H(+) [RHEA:15765]
  adenosylcob(III)inamide + ATP = adenosylcob(III)inamide phosphate + ADP + H(+) [RHEA:15769]
Step 7 of 7: adenosylcobinamide-GDP ribazoletransferase (EC 2.7.8.26). Genes: cobS (MPC4_230004, A0A8B6M7G1)
  alpha-ribazole 5'-phosphate + adenosylcob(III)inamide-GDP = adenosylcob(III)alamin 5'-phosphate + GMP + H(+) [RHEA:23560]
  alpha-ribazole + adenosylcob(III)inamide-GDP = adenosylcob(III)alamin + GMP + H(+) [RHEA:16049]

Not placed at a step:
Member: threonine-phosphate decarboxylase (EC 4.1.1.81). Genes: MPC4_50099 (A0A8B6MAM9)
  O-phospho-L-threonine + H(+) = (R)-1-aminopropan-2-yl phosphate + CO2 [RHEA:11492]
Other members. Genes: cobQ (MPC4_50101, A0A8B6M9V2), cobL (MPC4_50111, A0A8B6M9V9), cobI (MPC4_50108, A0A8B6MA31), cobD (MPC4_50100, A0A8B6MA79), cobK (MPC4_50110, A0A8B6MA83), cobJ (MPC4_50109, A0A8B6MAN7), cobM (MPC4_50113, A0A8B6MB90), cobH (MPC4_50107, A0A8B6MC28)

Pathway: adenosylcobalamin biosynthesis (cofactor biosynthesis) in Methylocella tundrae.
